MapMan bin: Phytohormone action > strigolactone > perception and signal transduction > signal transducer (MAX2)
Species: Glycine max
Database: MapMan bin assignment (MapMan store resource 533)
Identifier: 11.9.2.2
Parent bin: Phytohormone action > strigolactone > perception and signal transduction

Genes assigned to this bin (2):
- LOC100807914 (F-box protein MAX2)
- LOC100813298 (F-box protein MAX2)
